Organism: Acinetobacter halotolerans. Proteins placed by automatic annotation (unreviewed entries).

Member: 3-deoxy-8-phosphooctulonate synthase (EC 2.5.1.55). Genes: kdsA (EXE30_04800, A0A4Q6XC01)
  D-arabinose 5-phosphate + phosphoenolpyruvate + H2O = 3-deoxy-alpha-D-manno-2-octulosonate-8-phosphate + phosphate [RHEA:14053]
Member: Kdo2-lipid IVA acyltransferase (EC 2.3.1.241). Genes: lpxL (EXE30_14080, A0A4Q6XGG4), lpxL (EXE30_08155, A0A4V2DB04)
  an alpha-Kdo-(2->4)-alpha-Kdo-(2->6)-lipid IVA + a fatty acyl-[ACP] = an alpha-Kdo-(2->4)-alpha-Kdo-(2->6)-(acyl)-lipid IVA + holo-[ACP] [RHEA:69396]

Pathway: lipopolysaccharide biosynthesis (bacterial outer membrane biogenesis) in Acinetobacter halotolerans.
